Pentose and glucuronate interconversion in Levilactobacillus hammesii DSM 16381

Class: Carbohydrate metabolism. Proteins placed by automatic annotation (unreviewed entries).

Member: mannonate dehydratase (EC 4.2.1.8). Genes: uxuA (FD28_GL000564, A0A0R1UML4)
  D-mannonate = 2-dehydro-3-deoxy-D-gluconate + H2O [RHEA:20097]
Member: glucuronate isomerase (EC 5.3.1.12). Genes: uxaC (FD28_GL000569, A0A0R1UMB0), uxaC (FD28_GL000559, A0A0R1UMH1)
  aldehydo-D-galacturonate = keto-D-tagaturonate [RHEA:27702]
  D-glucuronate = D-fructuronate [RHEA:13049]
